Reactions with no subsystem in unclassified Rhodospirillales (metagenomic species pangenome msp_0695) (part 3 of 3)
Subsystem of Gut microbiome atlas model msp_0695, a genome-scale metabolic model of unclassified Rhodospirillales (metagenomic species pangenome msp_0695). It holds 427 reactions.

288. 2-acyl-glycerophospho-glycerol acyltransferase (n-C14:1) (rxn07962), EC 2.3.1.40
   ATP + H+ + tetradecenoate + 2-Acyl-sn-glycero-3-phosphoglycerol tetradec-7-enoyl -> PPi + AMP + Phosphatidylglycerol ditetradec-7-enoyl  (cytosol)

289. 2-acyl-glycerophospho-glycerol acyltransferase (n-C16:0) (rxn07963), EC 2.3.1.40
   ATP + H+ + Palmitate + 2-Acyl-sn-glycero-3-phosphoglycerol hexadecanoyl -> PPi + AMP + Phosphatidylglycerol dihexadecanoyl  (cytosol)

290. 2-acyl-glycerophospho-glycerol acyltransferase (n-C16:1) (rxn07964), EC 2.3.1.40
   ATP + H+ + hexadecenoate + 2-Acyl-sn-glycero-3-phosphoglycerol hexadec-9-enoyl -> PPi + AMP + Phosphatidylglycerol dihexadec-9-enoyl  (cytosol)

291. 2-acyl-glycerophospho-glycerol acyltransferase (n-C18:0) (rxn07965), EC 2.3.1.40
   ATP + H+ + ocdca + 2-Acyl-sn-glycero-3-phosphoglycerol octadecanoyl -> PPi + AMP + Phosphatidylglycerol dioctadecanoyl  (cytosol)

292. 2-acyl-glycerophospho-glycerol acyltransferase (n-C18:1) (rxn07966), EC 2.3.1.40
   ATP + H+ + octadecenoate + 2-Acyl-sn-glycero-3-phosphoglycerol octadec-11-enoyl -> PPi + AMP + Phosphatidylglycerol dioctadec-11-enoyl  (cytosol)

293. 3-oxoacyl-[acyl-carrier-protein] reductase (n-C12:1) (rxn07987), EC 1.1.1.100
   NADPH + H+ + 3-oxo-cis-dodec-5-enoyl-[acyl-carrier protein] -> NADP + (R)-3-hydroxy-cis-dodec-5-enoyl-[acyl-carrier protein]  (cytosol)

294. 3-oxoacyl-[acyl-carrier-protein] reductase (n-C14:1) (rxn07989), EC 1.1.1.100
   NADPH + H+ + 3-oxo-cis-myristol-7-eoyl-[acyl-carrier protein] -> NADP + (R)-3-hydroxy-cis-myristol-7-eoyl-[acyl-carrier protein]  (cytosol)

295. 3-oxoacyl-[acyl-carrier-protein] reductase (n-C16:1) (rxn07991), EC 1.1.1.100
   NADPH + H+ + 3-oxo-cis-palm-9-eoyl-[acyl-carrier protein] -> NADP + (R)-3-hydroxy-cis-palm-9-eoyl-[acyl-carrier protein]  (cytosol)

296. 3-oxoacyl-[acyl-carrier-protein] reductase (n-C18:0) (rxn07992), EC 1.1.1.100
   NADPH + H+ + 3-Oxooctadecanoyl-[acyl-carrier protein] -> NADP + R-3-Hydroxyoctadecanoyl-acyl-carrierprotein-  (cytosol)

297. 3-oxoacyl-[acyl-carrier-protein] reductase (n-C18:1) (rxn07993), EC 1.1.1.100
   NADPH + H+ + 3-oxo-cis-vacc-11-enoyl-[acyl-carrier protein] -> NADP + (R)-3-hydroxy-cis-vacc-11-enoyl-[acyl-carrier protein]  (cytosol)

298. 3-oxoacyl-[acyl-carrier-protein] reductase (n-C4:0) (rxn07994), EC 1.1.1.100
   NADPH + H+ + Acetoacetyl-ACP -> NADP + (R)-3-Hydroxyacyl-[acyl-carrier protein]  (cytosol)

299. 4-amino-2-methyl-5-phosphomethylpyrimidine synthetase (rxn08131)
   H2O + NAD + AIR -> NADH + 2 Formate + 4 H+ + 4-Amino-5-phosphomethyl-2-methylpyrimidine  (cytosol)

300. aminopeptidase (pro-gly) (rxn08133), EC 3.4.11.2
   H2O + L-Prolinylglycine <-> Glycine + L-Proline  (cytosol)

301. proline oxidase (rxn13741), EC 1.5.1.2
   L-Proline + Ubiquinone-8 -> H+ + 1-Pyrroline-5-carboxylate + Ubiquinol-8  (cytosol)

302. Biotin synthase (rxn08180), EC 2.8.1.6
   S-Adenosyl-L-methionine + S + Dethiobiotin -> L-Methionine + H+ + BIOT + 5'-Deoxyadenosine  (cytosol)

303. enoyl-[acyl-carrier-protein] reductase (NADH) (n-C12:1) (rxn08386), EC 1.3.1.9
   NADH + H+ + trans-3-cis-5-dodecenoyl-[acyl-carrier protein] -> NAD + cis-dodec-5-enoyl-[acyl-carrier protein]  (cytosol)

304. enoyl-[acyl-carrier-protein] reductase (NADPH) (n-C12:1) (rxn08387), EC 1.3.1.10
   NADPH + H+ + trans-3-cis-5-dodecenoyl-[acyl-carrier protein] -> NADP + cis-dodec-5-enoyl-[acyl-carrier protein]  (cytosol)

305. enoyl-[acyl-carrier-protein] reductase (NADH) (n-C14:1) (rxn08390), EC 1.3.1.9
   NADH + H+ + trans-3-cis-7-myristoleoyl-[acyl-carrier protein] -> NAD + Tetradecenoyl-ACP  (cytosol)

306. enoyl-[acyl-carrier-protein] reductase (NADPH) (n-C14:1) (rxn08391), EC 1.3.1.10
   NADPH + H+ + trans-3-cis-7-myristoleoyl-[acyl-carrier protein] -> NADP + Tetradecenoyl-ACP  (cytosol)

307. enoyl-[acyl-carrier-protein] reductase (NADH) (n-C16:1) (rxn08394), EC 1.3.1.9
   NADH + H+ + trans-3-cis-9-palmitoleoyl-[acyl-carrier protein] -> NAD + Hexadecenoyl-ACP  (cytosol)

308. enoyl-[acyl-carrier-protein] reductase (NADPH) (n-C16:1) (rxn08395), EC 1.3.1.10
   NADPH + H+ + trans-3-cis-9-palmitoleoyl-[acyl-carrier protein] -> NADP + Hexadecenoyl-ACP  (cytosol)

309. enoyl-[acyl-carrier-protein] reductase (NADH) (n-C18:0) (rxn08396), EC 1.3.1.9
   NADH + H+ + trans-octadec-2-enoyl-[acyl-carrier protein] -> NAD + Octadecanoyl-ACP  (cytosol)

310. enoyl-[acyl-carrier-protein] reductase (NADPH) (n-C18:0) (rxn08397), EC 1.3.1.10
   NADPH + H+ + trans-octadec-2-enoyl-[acyl-carrier protein] -> NADP + Octadecanoyl-ACP  (cytosol)

311. enoyl-[acyl-carrier-protein] reductase (NADH) (n-C18:1) (rxn08398), EC 1.3.1.9
   NADH + H+ + trans-3-cis-11-vacceoyl-[acyl-carrier protein] -> NAD + Octadecenoyl-ACP  (cytosol)

312. enoyl-[acyl-carrier-protein] reductase (NADPH) (n-C18:1) (rxn08399), EC 1.3.1.10
   NADPH + H+ + trans-3-cis-11-vacceoyl-[acyl-carrier protein] -> NADP + Octadecenoyl-ACP  (cytosol)

313. 3-hydroxyacyl-CoA dehydratase (3-hydroxyoctadecanoyl-CoA) (rxn08413), EC 4.2.1.17
   H2O + (2E)-Octadecenoyl-CoA -> (S)-3-Hydroxyoctadecanoyl-CoA  (cytosol)

314. fatty-acid-CoA ligase (decanoate transport via vectoral Co-A coupling) (rxn08448), EC 6.2.1.3
   ATP + CoA + H+ + Decanoate -> PPi + AMP + Decanoyl-CoA  (cytosol)

315. fatty-acid-CoA ligase (dodecanoate transport via vectoral Co-A coupling) (rxn08449), EC 6.2.1.3
   ATP + CoA + H+ + ddca -> PPi + AMP + Lauroyl-CoA  (cytosol)

316. fatty-acid-CoA ligase (tetradecenoate transport via vectoral Co-A coupling) (rxn08451), EC 6.2.1.3
   ATP + CoA + H+ + tetradecenoate -> PPi + AMP + Tetradecenoyl-CoA  (cytosol)

317. fatty-acid-CoA ligase (hexadecenoate transport via vectoral Co-A coupling) (rxn08453), EC 6.2.1.3
   ATP + CoA + H+ + hexadecenoate -> PPi + AMP + Hexadecenoyl-CoA  (cytosol)

318. fatty-acid-CoA ligase (octadecanoate transport via vectoral Co-A coupling) (rxn08454), EC 6.2.1.3
   ATP + CoA + H+ + ocdca -> PPi + AMP + strcoa  (cytosol)

319. fatty-acid-CoA ligase (octadecenoate transport via vectoral Co-A coupling) (rxn08455), EC 6.2.1.3
   ATP + CoA + H+ + octadecenoate -> PPi + AMP + Octadecenoyl-CoA  (cytosol)

320. fatty-acid-CoA ligase (hexanoate transport via vectoral Co-A coupling) (rxn08456), EC 6.2.1.3
   ATP + CoA + H+ + Hexanoate -> PPi + AMP + Hexanoyl-CoA  (cytosol)

321. fatty-acid-CoA ligase (octanoate transport via vectoral Co-A coupling) (rxn08457), EC 6.2.1.3
   ATP + CoA + H+ + octanoate -> PPi + AMP + Octanoyl-CoA  (cytosol)

322. Glycerophosphodiester phosphodiesterase (Glycerophosphoserine) (rxn08668), EC 3.1.4.46
   H2O + Glycerophosphoserine -> L-Serine + Glycerol-3-phosphate  (cytosol)

323. Phosphatidylserine syntase (Ecoli) (rxn10111), EC 2.7.8.8
   L-Serine + CDP-diacylglycerol -> CMP + phosphatidylserine (Ecoli)  (cytosol)

324. Phosphatidylserine decarboxylase (Ecoli) (rxn10110), EC 4.1.1.65
   H+ + phosphatidylserine (Ecoli) -> CO2 + Phosphatidylethanolamine (Ecoli)  (cytosol)

325. Glycerophosphodiester phosphodiesterase (Glycerophosphoglycerol) (rxn08669), EC 3.1.4.46
   H2O + Glycerophosphoglycerol -> Glycerol-3-phosphate + Glycerol  (cytosol)

326. L-Lactate dehydrogenase (ubiquinone) (rxn08792), EC 1.1.2.3
   L-Lactate + Ubiquinone-8 -> Pyruvate + Ubiquinol-8  (cytosol)

327. L-Lactate dehydrogenase (menaquinone) (rxn08793), EC 1.1.2.3
   L-Lactate + Menaquinone 8 -> Pyruvate + Menaquinol 8  (cytosol)

328. Lysyl-tRNA synthetase (rxn08857), EC 6.1.1.6
   ATP + L-Lysine + H+ + tRNA(Lys) -> PPi + AMP + L-Lysine-tRNA (Lys)  (cytosol)

329. murein L,D-carboxypeptidase (murein5px4p) (periplasm) (rxn08926), EC 3.4.17.13
   H2O + two disacharide linked murein units, pentapeptide crosslinked tetrapeptide (A2pm->D-ala) (middle of chain) <-> Ala-Ala + two disacharide linked murein units, tripeptide crosslinked tetrapeptide (A2pm->D-ala) (middle of chain)  (cytosol)

330. murein L,D-carboxypeptidase (murein5p5p) (periplasm) (rxn08928), EC 3.4.17.13
   H2O + two linked disacharide pentapeptide murein units (uncrosslinked, middle of chain) <-> Ala-Ala + two linked disacharide pentapeptide and tripeptide murein units (uncrosslinked, middle of chain)  (cytosol)

331. murein L,D-carboxypeptidase (murein5px3p) (periplasm) (rxn08930), EC 3.4.17.13
   H2O + two disacharide linked murein units, pentapeptide corsslinked tripeptide (A2pm->A2pm) (middle of chain) <-> Ala-Ala + two disacharide linked murein units, tripeptide crosslinked tripeptide (A2pm->A2pm) (middle of chain)  (cytosol)

332. 5'-nucleotidase (dIMP) (rxn09010), EC 3.1.3.5
   H2O + dIMP -> Phosphate + H+ + Deoxyinosine  (cytosol)

333. Nucleoside triphosphate tripolyhydrolase (rxn09016), EC 3.1.5.1
   H2O + GTP -> H+ + Guanosine + Triphosphate  (cytosol)

334. phosphatidylglycerol phosphate phosphatase (n-C14:0) (rxn09101), EC 3.1.3.27
   H2O + Phosphatidylglycerophosphate didodecanoyl -> Phosphate + H+ + Phosphatidylglycerol didodecanoyl  (cytosol)

335. phosphatidylglycerol phosphate phosphatase (n-C14:0) (rxn09102), EC 3.1.3.27
   H2O + Phosphatidylglycerophosphate ditetradecanoyl -> Phosphate + H+ + Phosphatidylglycerol ditetradecanoyl  (cytosol)

336. phosphatidylglycerol phosphate phosphatase (n-C14:1) (rxn09103), EC 3.1.3.27
   H2O + Phosphatidylglycerophosphate ditetradec-7-enoyl -> Phosphate + H+ + Phosphatidylglycerol ditetradec-7-enoyl  (cytosol)

337. phosphatidylglycerol phosphate phosphatase (n-C16:0) (rxn09104), EC 3.1.3.27
   H2O + Phosphatidylglycerophosphate dihexadecanoyl -> Phosphate + H+ + Phosphatidylglycerol dihexadecanoyl  (cytosol)

338. phosphatidylglycerol phosphate phosphatase (n-C16:1) (rxn09105), EC 3.1.3.27
   H2O + Phosphatidylglycerophosphate dihexadec-9-enoyl -> Phosphate + H+ + Phosphatidylglycerol dihexadec-9-enoyl  (cytosol)

339. phosphatidylglycerol phosphate phosphatase (n-C18:0) (rxn09106), EC 3.1.3.27
   H2O + Phosphatidylglycerophosphate dioctadecanoyl -> Phosphate + H+ + Phosphatidylglycerol dioctadecanoyl  (cytosol)

340. phosphatidylglycerol phosphate phosphatase (n-C18:1) (rxn09107), EC 3.1.3.27
   H2O + Phosphatidylglycerophosphate dioctadec-11-enoyl -> Phosphate + H+ + Phosphatidylglycerol dioctadec-11-enoyl  (cytosol)

341. polyphosphate kinase (rxn09176), EC 2.7.4.1
   ATP + Phosphate + H+ <-> ADP + PPi  (cytosol)

342. UDP-N-acetyl-D-glucosamine pyrophosphohydrolase (periplasm) (rxn09341), EC 3.6.1.45
   H2O + UDP-N-acetylglucosamine -> UMP + N-Acetyl-D-glucosamine1-phosphate  (cytosol)

343. ATP:N-acetyl-D-glucosamine 1-phosphotransferase (rxn13990), EC 2.7.1.162
   ATP + N-Acetyl-D-glucosamine <-> ADP + N-Acetyl-D-glucosamine1-phosphate  (cytosol)

344. UDPgalactose pyrophosphohydrolase (rxn09348), EC 3.6.1.45
   H2O + UDP-galactose -> UMP + D-Galactose 1-phosphate  (cytosol)

345. UDP-D-glucuronate pyrophosphohydrolase (periplasm) (rxn09355), EC 3.6.1.45
   H2O + UDPglucuronate -> UMP + D-Glucuronate 1-phosphate  (cytosol)

346. L-sorbitol dehydrogenase (L-sorbose-producing) (rxn09395), EC 1.1.1.14
   NADH + H+ + L-Sorbose -> NAD + D-Gulitol  (cytosol)

347. 1,4-alpha-glucan branching enzyme (rxn09399), EC 2.4.1.18
   Amylose <-> Glycogen  (cytosol)

348. cpd00155 phosphorylase (rxn05740), EC 2.4.1.1
   Phosphate + H+ + Glycogen <-> Glucose-1-phosphate + glycogen(n-1)  (cytosol)

349. glycogen phosphorylase (rxn10363), EC 2.4.1.1
   Phosphate + H+ + branching glycogen <-> Glucose-1-phosphate + glycogen(n-1)branch  (cytosol)

350. 1,4-alpha-glucan branching enzyme (glycogen -> bglycogen) (rxn08605), EC 2.4.1.18
   Glycogen <-> branching glycogen  (cytosol)

351. glutamate-5-semialdehyde dehydrogenase (rxn09412), EC 1.2.1.41
   NADH + L-Glutamyl 5-phosphate <-> NAD + Phosphate + L-Glutamate5-semialdehyde  (cytosol)

352. fatty-acid--CoA ligase (n-C26:0), peroxisomal (rxn09445), EC 6.2.1.3
   ATP + CoA + H+ + hexacosanoate -> PPi + AMP + Hexacosanoyl-CoA  (cytosol)

353. fatty-acid--CoA ligase (n-C24:0), peroxisomal (rxn09446), EC 6.2.1.3
   ATP + CoA + H+ + tetracosanoate -> PPi + AMP + Lignoceroyl-CoA  (cytosol)

354. fatty-acid--CoA ligase (octadecynoate) (rxn09447), EC 6.2.1.3
   ATP + CoA + H+ + octadecynoate -> PPi + AMP + Octadecynoyl-CoA  (cytosol)

355. 3-hydroxyacyl-CoA dehydratase (3-hydroxyhexacosyl-CoA), peroxisomal (rxn09473), EC 4.2.1.17
   H2O + trans-Hexacos-2-enoyl-CoA <-> (S)-3-Hydroxyhexacosyl-CoA  (cytosol)

356. biotin synthase (rxn09531), EC 2.8.1.6
   S + Dethiobiotin -> 2 H+ + BIOT  (cytosol)

357. 3',5'-cyclic-nucleotide phosphodiesterase (rxn09559), EC 3.1.4.17
   H2O + 3',5'-Cyclic CMP -> CMP  (cytosol)

358. 3',5'-cyclic-nucleotide phosphodiesterase (rxn09560), EC 3.1.4.17
   H2O + 3',5'-Cyclic IMP -> IMP  (cytosol)

359. cytosine 5-methyltransferase (rxn09888), EC 2.1.1.37
   S-Adenosyl-L-methionine + Cytosine -> S-Adenosyl-homocysteine + H+ + 5-Methylcytosine  (cytosol)

360. alpha-amylase (rxn09952), EC 3.2.1.1
   Starch <-> Dextrin  (cytosol)

361. xylan 1,4-beta-xylosidase (rxn09995), EC 3.2.1.37
   H2O + 1,4-beta-D-Xylan <-> Xylose  (cytosol)

362. fatty-acid--CoA ligase (Iso-C16:1) (rxn10019), EC 6.2.1.3
   ATP + CoA + Fatty acid (Iso-C16:1) -> PPi + AMP + Iso-C16:1 CoA  (cytosol)

363. fatty-acid--CoA ligase (anteiso-C17:1) (rxn10020), EC 6.2.1.3
   ATP + CoA + Fatty acid (Anteiso-C17:1) -> PPi + AMP + Anteiso-C17:1 CoA  (cytosol)

364. fatty-acid--CoA ligase (Iso-C17:1) (rxn10021), EC 6.2.1.3
   ATP + CoA + Fatty acid (Iso-C17:1) -> PPi + AMP + Iso-C17:1 CoA  (cytosol)

365. dCMP deaminase (CMP) (rxn10054), EC 3.5.4.12
   H2O + CMP + H+ -> NH3 + UMP  (cytosol)

366. NAD kinase (GTP) (rxn10056), EC 2.7.1.23
   NAD + GTP -> NADP + GDP  (cytosol)

367. NAD kinase (dGTP) (rxn10058), EC 2.7.1.23
   NAD + dGTP -> NADP + dGDP  (cytosol)

368. NAD kinase (dTTP) (rxn10060), EC 2.7.1.23
   NAD + TTP -> NADP + dTDP  (cytosol)

369. Phosphatidylglycerol phosphate phosphatase (Ecoli) (rxn10107), EC 3.1.3.27
   H2O + Phosphatidylglycerophosphate -> Phosphate + H+ + Phospatidylglycerol (Ecoli)  (cytosol)

370. CDP-glycerol:poly(glycerophosphate) glycerophosphotransferase (rxn10192), EC 2.7.8.12
   45 CDPglycerol + N-Acetyl-beta-D-mannosaminyl-1,4-N-acetyl-D- glucosaminyldiphosphoundecaprenol -> 45 CMP + Prenol-45n teichoic acid  (cytosol)

371. Poly(glycerol-phosphate) alpha-glucosyltransferase (rxn10193), EC 2.4.1.52
   45 UDP-glucose + Prenol-45n teichoic acid -> 45 UDP + Prenol-45n teichoic acid-glucose substituted  (cytosol)

372. isoheptadecanoyl-phosphatidylserine decarboxylase (rxn10232), EC 4.1.1.65
   CO2 + Diisoheptadecanoylphosphatidylethanolamine -> 2 H+ + Diisoheptadecanoylphosphatidylserine  (cytosol)

373. anteisoheptadecanoyl-phosphatidylserine decarboxylase (rxn10233), EC 4.1.1.65
   CO2 + Dianteisoheptadecanoylphosphatidylethanolamine -> 2 H+ + Dianteisoheptadecanoylphosphatidylserine  (cytosol)

374. isotetradecanoyl-phosphatidylserine decarboxylase (rxn10234), EC 4.1.1.65
   CO2 + Diisotetradecanoylphosphatidylethanolamine -> 2 H+ + Diisotetradecanoylphosphatidylserine  (cytosol)

375. isopentadecanoyl-phosphatidylserine decarboxylase (rxn10235), EC 4.1.1.65
   CO2 + Diisopentadecanoylphosphatidylethanolamine -> 2 H+ + Diisopentadecanoylphosphatidylserine  (cytosol)

376. anteisopentadecanoyl-phosphatidylserine decarboxylase (rxn10236), EC 4.1.1.65
   CO2 + Dianteisopentadecanoylphosphatidylethanolamine -> 2 H+ + Dianteisopentadecanoylphosphatidylserine  (cytosol)

377. isohexadecanoyl-phosphatidylserine decarboxylase (rxn10237), EC 4.1.1.65
   CO2 + Diisohexadecanoylphosphatidylethanolamine -> 2 H+ + Diisohexadecanoylphosphatidylserine  (cytosol)

378. isoheptadecanoyl-Phosphatidylglycerophosphate phosphohydrolase (rxn10265), EC 3.1.3.27
   H2O + Diisoheptadecanoylphosphatidylglycerophosphate -> Phosphate + H+ + Diisoheptadecanoylphosphatidylglycerol  (cytosol)

379. anteisoheptadecanoyl-Phosphatidylglycerophosphate phosphohydrolase (rxn10266), EC 3.1.3.27
   H2O + Dianteisoheptadecanoylphosphatidylglycerophosphate -> Phosphate + H+ + Dianteisoheptadecanoylphosphatidylglycerol  (cytosol)

380. isotetradecanoyl-Phosphatidylglycerophosphate phosphohydrolase (rxn10267), EC 3.1.3.27
   H2O + Diisotetradecanoylphosphatidylglycerophosphate -> Phosphate + H+ + Diisotetradecanoylphosphatidylglycerol  (cytosol)

381. isopentadecanoyl-Phosphatidylglycerophosphate phosphohydrolase (rxn10268), EC 3.1.3.27
   H2O + Diisopentadecanoylphosphatidylglycerophosphate -> Phosphate + H+ + Diisopentadecanoylphosphatidylglycerol  (cytosol)

382. anteisopentadecanoyl-Phosphatidylglycerophosphate phosphohydrolase (rxn10269), EC 3.1.3.27
   H2O + Dianteisopentadecanoylphosphatidylglycerophosphate -> Phosphate + H+ + Dianteisopentadecanoylphosphatidylglycerol  (cytosol)

383. isohexadecanoyl-Phosphatidylglycerophosphate phosphohydrolase (rxn10270), EC 3.1.3.27
   H2O + Diisohexadecanoylphosphatidylglycerophosphate -> Phosphate + H+ + Diisohexadecanoylphosphatidylglycerol  (cytosol)

384. palmitoyl-lipoteichoic acid synthesis (n=24), linked, unsubstituted (rxn10289), EC 2.7.8.12
   24 CDPglycerol + Diglucosyl-1,2 dipalmitoylglycerol -> 24 CMP + Palmitoyllipoteichoic acid (n=24), linked, unsubstituted  (cytosol)

385. palmitoyl-lipoteichoic acid synthesis (n=24), linked, glucose substituted (rxn10298), EC 2.4.1.52
   24 UDP-glucose + Palmitoyllipoteichoic acid (n=24), linked, unsubstituted -> 24 UDP + Palmitoyllipoteichoic acid (n=24), linked, glucose substituted  (cytosol)

386. myristoyl-lipoteichoic acid synthesis (n=24), linked, unsubstituted (rxn10290), EC 2.7.8.12
   24 CDPglycerol + Diglucosyl-1,2 dimyristoylglycerol -> 24 CMP + Myristoyllipoteichoic acid (n=24), linked, unsubstituted  (cytosol)

387. myristoyl-lipoteichoic acid synthesis (n=24), linked, glucose substituted (rxn10299), EC 2.4.1.52
   24 UDP-glucose + Myristoyllipoteichoic acid (n=24), linked, unsubstituted -> 24 UDP + Myristoyllipoteichoic acid (n=24), linked, glucose substituted  (cytosol)

388. stearoyl-lipoteichoic acid synthesis (n=24), linked, unsubstituted (rxn10291), EC 2.7.8.12
   24 CDPglycerol + Diglucosyl-1,2 distearoylglycerol -> 24 CMP + Stearoyllipoteichoic acid (n=24), linked, unsubstituted  (cytosol)

389. stearoyl-lipoteichoic acid synthesis (n=24), linked, glucose substituted (rxn10300), EC 2.4.1.52
   24 UDP-glucose + Stearoyllipoteichoic acid (n=24), linked, unsubstituted -> 24 UDP + Stearoyllipoteichoic acid (n=24), linked, glucose substituted  (cytosol)

390. isoheptadecanoyl-lipoteichoic acid synthesis (n=24), linked, unsubstituted (rxn10292), EC 2.7.8.12
   24 CDPglycerol + Diglucosyl-1,2 diisoheptadecanoylglycerol -> 24 CMP + Isoheptadecanoyllipoteichoic acid (n=24), linked, unsubstituted  (cytosol)

391. isoheptadecanoyl-lipoteichoic acid synthesis (n=24), linked, glucose substituted (rxn10301), EC 2.4.1.52
   24 UDP-glucose + Isoheptadecanoyllipoteichoic acid (n=24), linked, unsubstituted -> 24 UDP + Isoheptadecanoyllipoteichoic acid (n=24), linked, glucose substituted  (cytosol)

392. anteisoheptadecanoyl-lipoteichoic acid synthesis (n=24), linked, unsubstituted (rxn10293), EC 2.7.8.12
   24 CDPglycerol + Diglucosyl-1,2 dianteisoheptadecanoylglycerol -> 24 CMP + Anteisoheptadecanoyllipoteichoic acid (n=24), linked, unsubstituted  (cytosol)

393. anteisoheptadecanoyl-lipoteichoic acid synthesis (n=24), linked, glucose substituted (rxn10302), EC 2.4.1.52
   24 UDP-glucose + Anteisoheptadecanoyllipoteichoic acid (n=24), linked, unsubstituted -> 24 UDP + Anteisoheptadecanoyllipoteichoic acid (n=24), linked, glucose substituted  (cytosol)

394. isotetradecanoyl-lipoteichoic acid synthesis (n=24), linked, unsubstituted (rxn10294), EC 2.7.8.12
   24 CDPglycerol + Diglucosyl-1,2 diisotetradecanoylglycerol -> 24 CMP + Isotetradecanoyllipoteichoic acid (n=24), linked, unsubstituted  (cytosol)

395. isotetradecanoyl-lipoteichoic acid synthesis (n=24), linked, glucose substituted (rxn10303), EC 2.4.1.52
   24 UDP-glucose + Isotetradecanoyllipoteichoic acid (n=24), linked, unsubstituted -> 24 UDP + Isotetradecanoyllipoteichoic acid (n=24), linked, glucose substituted  (cytosol)

396. isopentadecanoyl-lipoteichoic acid synthesis (n=24), linked, unsubstituted (rxn10295), EC 2.7.8.12
   24 CDPglycerol + Diglucosyl-1,2 diisopentadecanoylglycerol -> 24 CMP + Isopentadecanoyllipoteichoic acid (n=24), linked, unsubstituted  (cytosol)

397. isopentadecanoyl-lipoteichoic acid synthesis (n=24), linked, glucose substituted (rxn10304), EC 2.4.1.52
   24 UDP-glucose + Isopentadecanoyllipoteichoic acid (n=24), linked, unsubstituted -> 24 UDP + Isopentadecanoyllipoteichoic acid (n=24), linked, glucose substituted  (cytosol)

398. anteisopentadecanoyl-lipoteichoic acid synthesis (n=24), linked, unsubstituted (rxn10296), EC 2.7.8.12
   24 CDPglycerol + Diglucosyl-1,2 dianteisopentadecanoylglycerol -> 24 CMP + Anteisopentadecanoyllipoteichoic acid (n=24), linked, unsubstituted  (cytosol)

399. anteisopentadecanoyl-lipoteichoic acid synthesis (n=24), linked, glucose substituted (rxn10305), EC 2.4.1.52
   24 UDP-glucose + Anteisopentadecanoyllipoteichoic acid (n=24), linked, unsubstituted -> 24 UDP + Anteisopentadecanoyllipoteichoic acid (n=24), linked, glucose substituted  (cytosol)

400. isohexadecanoyl-lipoteichoic acid synthesis (n=24), linked, unsubstituted (rxn10297), EC 2.7.8.12
   24 CDPglycerol + Diglucosyl-1,2 diisohexadecanoylglycerol -> 24 CMP + Isohexadecanoyllipoteichoic acid (n=24), linked, unsubstituted  (cytosol)

401. isohexadecanoyl-lipoteichoic acid synthesis (n=24), linked, glucose substituted (rxn10306), EC 2.4.1.52
   24 UDP-glucose + Isohexadecanoyllipoteichoic acid (n=24), linked, unsubstituted -> 24 UDP + Isohexadecanoyllipoteichoic acid (n=24), linked, glucose substituted  (cytosol)

402. fatty-acid--CoA ligase (Iso-C14:0) (rxn10404), EC 6.2.1.3
   ATP + CoA + H+ + fa1 -> PPi + AMP + Iso-C14:0 CoA  (cytosol)

403. fatty-acid--CoA ligase (anteiso-C15:0) (rxn10405), EC 6.2.1.3
   ATP + CoA + H+ + fa4 -> PPi + AMP + Anteiso-C15:0 CoA  (cytosol)

404. fatty-acid--CoA ligase (Iso-C15:0) (rxn10406), EC 6.2.1.3
   ATP + CoA + H+ + fa3 -> PPi + AMP + Iso-C15:0 CoA  (cytosol)

405. fatty-acid--CoA ligase (Iso-C16:0) (rxn10407), EC 6.2.1.3
   ATP + CoA + H+ + fa6 -> PPi + AMP + Iso-C16:0 CoA  (cytosol)

406. fatty-acid--CoA ligase (anteiso-C17:0) (rxn10408), EC 6.2.1.3
   ATP + CoA + H+ + fa12 -> PPi + AMP + Anteiso-C17:0 CoA  (cytosol)

407. fatty-acid--CoA ligase (Iso-C17:0) (rxn10409), EC 6.2.1.3
   ATP + CoA + H+ + fa11 -> PPi + AMP + Iso-C17:0 CoA  (cytosol)

408. S-Adenosyl-L-methionine:tRNA (guanine-N1-)-methyltransferase (rxn11548), EC 2.1.1.31
   S-Adenosyl-L-methionine + tRNA guanine -> S-Adenosyl-homocysteine + H+ + tRNA containing N1-methylguanine  (cytosol)

409. S-Adenosyl-L-methionine:tRNA (guanine-N7-)-methyltransferase (rxn11550), EC 2.1.1.33
   S-Adenosyl-L-methionine + tRNA guanine -> S-Adenosyl-homocysteine + tRNA containing N7-methylguanine  (cytosol)

410. rxn11599, EC 3.5.2.6
   H2O + Penicillin G -> H+ + Benzylpenicilloic acid  (cytosol)

411. ferrochelatase (rxn12218)
   Fe2+ + Protoporphyrin <-> Heme + 2 H+  (cytosol)

412. adenine phosphoribosyltransferase (rxn12778), EC 2.4.2.7
   PPi + AICAR <-> PRPP + C04051  (cytosol)

413. Gly-Cys aminopeptidase (rxn12844), EC 3.4.11.2
   H2O + Gly-Cys -> Glycine + L-Cysteine  (cytosol)

414. Gly-Leu aminopeptidase (rxn12845), EC 3.4.11.2
   H2O + Gly-Leu -> Glycine + L-Leucine  (cytosol)

415. Gly-Phe aminopeptidase (rxn12846), EC 3.4.11.2
   H2O + Gly-Phe -> Glycine + L-Phenylalanine  (cytosol)

416. Gly-Try aminopeptidase (rxn12847), EC 3.4.11.2
   H2O + Gly-Tyr -> Glycine + L-Tyrosine  (cytosol)

417. 3-Hydroxybutyryl-CoA-hydratase (rxn13420)
   H2O + Crotonyl-CoA <-> 3-Hydroxybutyryl-CoA  (cytosol)

418. 3-Hydroxybutyryl-CoA-reductase (rxn13421)
   NAD + 3-Hydroxybutyryl-CoA <-> NADH + H+ + Acetoacetyl-CoA  (cytosol)

419. L-Lactate dehydrogenase (menaquinone-7) (rxn13719), EC 1.1.2.3
   L-Lactate + Menaquinone 7 -> Pyruvate + mql7  (cytosol)

420. L-Lactate dehydrogenase (methylmenaquinone-7) (rxn13720), EC 1.1.2.3
   L-Lactate + methylmenaquinone 7 -> Pyruvate + methymenaquinol 7  (cytosol)

421. Spermidine dehydrogenase (rxn13906)
   4-Aminobutanal + 1,3-Propanediamine + FADH2 -> H2O + FAD + Spermidine  (cytosol)

422. Peptidoglycan subunit synthesis (rxn13936)
   2 Undecaprenyl-diphospho-N-acetylmuramoyl--N-acetylglucosamine-L-ala-D-glu-meso-2-6-diaminopimeloyl-D-ala-D-ala -> 2 H+ + 2 Bactoprenyl diphosphate + two linked disacharide pentapeptide murein units (uncrosslinked, middle of chain)  (cytosol)

423. [enzyme]-S-sulfanylcysteine:tRNA-uridine sulfurtransferase(ATP-hydrolysing) (rxn14132), EC 2.8.1.4
   ATP + tRNA uridine + C15812 <-> PPi + AMP + C15811 + tRNA containing s2U  (cytosol)

424. S-Adenosyl-L-methionine:protein-L-glutamate O-methyltransferase (rxn06195), EC 2.1.1.80
   S-Adenosyl-L-methionine + Protein glutamate -> S-Adenosyl-homocysteine + Protein glutamate methyl ester  (cytosol)

425. Protein-L-glutamate-O4-methyl-ester acylhydrolase (rxn06196), EC 3.1.1.61
   H2O + Protein glutamate methyl ester <-> H+ + Methanol + Protein glutamate  (cytosol)

426. Alditol:NAD+ 1-oxidoreductase (rxn06252), EC 1.1.1.21
   NADH + H+ + Aldose -> NAD + Alditol  (cytosol)

427. Alditol:NADP+ 1-oxidoreductase (rxn06253), EC 1.1.1.21
   NADP + Alditol <-> NADPH + H+ + Aldose  (cytosol)